Organism: Halomarina oriensis. Proteins placed by automatic annotation (unreviewed entries).

Sub-pathway: L-homocysteine from S-adenosyl-L-homocysteine
Step 1 of 1: adenosylhomocysteinase (EC 3.13.2.1). Genes: ahcY (GQS65_09450, A0A6B0GLF3)
  S-adenosyl-L-homocysteine + H2O = L-homocysteine + adenosine [RHEA:21708]

Pathway: L-homocysteine biosynthesis (amino-acid biosynthesis) in Halomarina oriensis.
